# Cornified envelope formation - Hetaerina americana (American ruby spot damselfly)
KEGG pathway hamr04382
Organism: Hetaerina americana (American ruby spot damselfly) (Eukaryotes > Animals > Insects > other Insecta)
Derived from the reference map by orthology, which does not show that the pathway is active here.
Class: Organismal Systems > Development and regeneration

## Genes
pyd (139687185): (RefSeq) tight junction protein ZO-3 isoform X1 [K05701]
shot (139694428): (RefSeq) microtubule-actin cross-linking factor 1, isoforms 1/2/3/4/5 isoform X1 [K10382]
LanA (139692600): (RefSeq) laminin subunit alpha [K06240]
139686897: collagen alpha-2(IV) chain-like [K06237]
139698618: LOW QUALITY PROTEIN: collagen alpha-5(IV) chain-like [K06237]
Col4a1 (139698927): (RefSeq) collagen alpha-2(IV) chain [K06237]
Liprin-gamma (139692286): (RefSeq) kazrin isoform X1 [K28344]
139691754: hemocyte protein-glutamine gamma-glutamyltransferase-like [K05619; EC 2.3.2.13]
139693769: annulin-like isoform X1 [K05619; EC 2.3.2.13]
139694226: hemocyte protein-glutamine gamma-glutamyltransferase-like [K05619; EC 2.3.2.13]
139695240: hemocyte protein-glutamine gamma-glutamyltransferase-like [K05619; EC 2.3.2.13]
139695241: hemocyte protein-glutamine gamma-glutamyltransferase-like [K05619; EC 2.3.2.13]
139691199: very long chain fatty acid elongase 7-like [K10249; EC 2.3.1.199]
139697599: very long chain fatty acid elongase 4-like isoform X1 [K10249; EC 2.3.1.199]
139691794: long-chain fatty acid transport protein 4-like [K08745; EC 6.2.1.-]
139694361: long-chain fatty acid transport protein 1-like [K08745; EC 6.2.1.-]
139696032: long-chain fatty acid transport protein 4-like isoform X1 [K08745; EC 6.2.1.-]
Spt-I (139685630): (RefSeq) serine palmitoyltransferase 1 isoform X1 [K00654; EC 2.3.1.50]
lace (139699979): (RefSeq) serine palmitoyltransferase 2 [K00654; EC 2.3.1.50]
Kdsr (139692872): (RefSeq) 3-ketodihydrosphingosine reductase [K04708; EC 1.1.1.102]
GlcT (139698420): (RefSeq) ceramide glucosyltransferase [K00720; EC 2.4.1.80]
139689588: lysosomal acid glucosylceramidase-like [K01201; EC 3.2.1.45]
139693100: lysosomal acid glucosylceramidase-like [K01201; EC 3.2.1.45]
139700964: non-lysosomal glucosylceramidase [K17108; EC 3.2.1.45]
139687767: serine/threonine-protein phosphatase PP2A [K04382; EC 3.1.3.16]
139688229: serine/threonine-protein phosphatase 2A catalytic subunit alpha isoform [K04382; EC 3.1.3.16]
139691984: serine/threonine-protein phosphatase 2A catalytic subunit alpha isoform-like [K04382; EC 3.1.3.16]
139699785: serine/threonine-protein phosphatase 2A catalytic subunit beta isoform-like isoform X1 [K04382; EC 3.1.3.16]
Pp2A-29B (139700021): (RefSeq) serine/threonine-protein phosphatase 2A 65 kDa regulatory subunit [K03456]
tws (139688405): (RefSeq) protein phosphatase PP2A 55 kDa regulatory subunit isoform X1 [K04354]
139686273: serine/threonine-protein phosphatase 2A regulatory subunit B'' subunit gamma-like [K11583]
139687333: uncharacterized protein isoform X1 [K11583]
139688389: serine/threonine-protein phosphatase 2A regulatory subunit B'' subunit gamma-like [K11583]
wrd (139692922): (RefSeq) serine/threonine-protein phosphatase 2A 56 kDa regulatory subunit gamma isoform isoform X1 [K11584]
wdb (139698668): (RefSeq) serine/threonine-protein phosphatase 2A 56 kDa regulatory subunit epsilon isoform [K11584]
139695504: furin-like protease kpc-1 [K01349; EC 3.4.21.75]
139686134: trypsin-1 [K08664; EC 3.4.21.-]
139699025: trypsin-1-like [K08664; EC 3.4.21.-]
139693941: bleomycin hydrolase isoform X1 [K01372; EC 3.4.22.40]
139686118: histidine ammonia-lyase-like [K01745; EC 4.3.1.3]
